Histidine metabolism in Clostridium paradoxum JW YL 7 DSM 7308
Subsystem of EMBL GEMs Clostridium paradoxum JW YL 7 DSM 7308, a genome-scale metabolic model of Clostridium paradoxum JW YL 7 DSM 7308. It holds 5 reactions and 4 genes.
The model file names no subsystems; reactions are grouped by the subsystem or pathway that their identifiers have in BiGG, VMH, KEGG or MetaCyc, so a group may be only a fragment of its pathway.

- L-Histidine -> Ammonium + Urocanate in the cytosol. Histidase r (EC 4.3.1.3), encoded by WP_066070682.1.
- H2O + Urocanate -> 4-Imidazolone-5-propanoate in the cytosol. Urocanase (EC 4.2.1.49), encoded by WP_066070679.1.
- H2O + 4-Imidazolone-5-propanoate -> H+ + N-Formimidoyl-L-glutamate in the cytosol. Imidazolonepropionase (EC 3.5.2.7), encoded by WP_066070673.1.
- H2O + N-Formyl-L-glutamate -> Formate + L-Glutamate + 2 H+ in the cytosol. N-Formyl-L-glutamate amidohydrolase (EC 3.5.1.68), no gene assigned.
- ATP + Alpha-D-Ribose 5-phosphate <-> AMP + H+ + 5-Phospho-alpha-D-ribose 1-diphosphate in the cytosol. Phosphoribosylpyrophosphate synthetase (EC 2.7.6.1), encoded by WP_066071736.1.

Genes: WP_066070682.1, WP_066070673.1, WP_066071736.1, WP_066070679.1